# Myxococcus xanthus DZ2

Carbohydrate-active enzymes of this genome, by CAZy family (locus or protein name [GenBank protein]).
Taxonomy ID: 1198133
Lineage: cellular organisms; Bacteria; Pseudomonadati; Myxococcota; Myxococcia; Myxococcales; Cystobacterineae; Myxococcaceae; Myxococcus; Myxococcus xanthus
Glycoside Hydrolases (GH) in 51 proteins; GlycosylTransferases (GT) in 73 proteins; Polysaccharide Lyases (PL) in 4 proteins; Carbohydrate Esterases (CE) in 4 proteins; Auxiliary Activitys (AA) in 1 proteins; Carbohydrate-Binding Modules (CBM) in 34 proteins

GH1
  K1515_05135 [UEO05923.1]
  K1515_06355 [UEO06145.1]
GH3
  K1515_04835 (NagZ) [UEO05868.1]
GH5
  K1515_17265 [UEO08111.1]
GH13
  K1515_19170 [UEO01538.1]
  K1515_19220 (TreS) [UEO01548.1]
  K1515_20335 (fragment) [UEO01742.1]
  K1515_19215 [UEO01547.1]
  K1515_30870 (TreY) [UEO03648.1]
GH13+CBM20
  K1515_10885 [UEO06961.1]
GH15
  K1515_00385 [UEO05043.1]
  K1515_02295 [UEO05400.1]
  K1515_01020 [UEO05167.1]
  K1515_06980 [UEO06251.1]
GH16
  K1515_05160 [UEO05928.1]
GH16+CBM61
  K1515_13595 [UEO07445.1]
GH18
  K1515_26100 [UEO02806.1]
GH23
  K1515_14545 [UEO07618.1]
  K1515_17460 [UEO08149.1]
  K1515_20820 [UEO01831.1]
  K1515_20905 [UEO01846.1]
  K1515_22185 [UEO02081.1]
  K1515_00030 [UEO04975.1]
  K1515_06035 [UEO06091.1]
  K1515_37860 [UEO04961.1]
  K1515_37385 [UEO04870.1]
GH23+CBM50+CBM50+CBM50
  K1515_09355 [UEO06694.1]
GH43
  K1515_11490 [UEO07068.1]
GH44
  K1515_00835 [UEO05131.1]
GH57
  K1515_22620 [UEO02159.1]
GH77
  K1515_35810 [UEO04583.1]
  K1515_05595 [UEO06011.1]
GH102
  K1515_01490 [UEO05249.1]
GH123
  K1515_24375 [UEO02478.1]
GH171
  K1515_16725 [UEO08013.1]
GH183+CBMnc+CBMnc
  K1515_14655 [UEO07637.1]
GH186
  K1515_25625 [UEO02714.1]
GH191
  K1515_06445 [UEO06160.1]
GHnc
  K1515_01440 [UEO05239.1]
GT1
  K1515_31510 [UEO03767.1]
  K1515_36935 [UEO04784.1]
  K1515_35505 [UEO04525.1]
GT2
  K1515_09105 [UEO06649.1]
  K1515_04040 [UEO08392.1]
  K1515_11080 [UEO06997.1]
  K1515_14600 [UEO08553.1]
  K1515_10920 [UEO06968.1]
  K1515_14085 [UEO07535.1]
  K1515_14590 [UEO07625.1]
  K1515_25635 (MdoH) [UEO02716.1]
  K1515_20270 [UEO01733.1]
  K1515_25760 [UEO02740.1]
  K1515_20200 [UEO01720.1]
  K1515_34155 [UEO04271.1]
  K1515_27780 [UEO03102.1]
  K1515_31425 [UEO03751.1]
  K1515_33430 [UEO04133.1]
  K1515_00940 [UEO05151.1]
  K1515_00845 [UEO05133.1]
  K1515_33365 [UEO04120.1]
  K1515_33370 [UEO04121.1]
GT2+GT2+GT4
  K1515_14580 (RfbC) [UEO07623.1]
GT4
  K1515_11095 [UEO08497.1]
  K1515_14120 (fragment) [UEO07541.1]
  K1515_06330 [UEO08427.1]
  K1515_22630 [UEO08643.1]
  K1515_14115 [UEO07540.1]
  K1515_14615 [UEO07629.1]
  K1515_21310 (ExoO) [UEO01922.1]
  K1515_22975 [UEO02221.1]
  K1515_22460 (ExoK) [UEO02127.1]
  K1515_25740 [UEO02736.1]
  K1515_21305 (ExoP) [UEO01921.1]
  K1515_19485 [UEO01599.1]
  K1515_22980 [UEO02222.1]
  K1515_34595 [UEO04354.1]
  K1515_00855 [UEO05135.1]
  K1515_33395 [UEO04126.1]
  K1515_33420 [UEO04131.1]
  K1515_33415 [UEO04130.1]
  K1515_00875 [UEO05139.1]
  K1515_02070 [UEO05358.1]
  K1515_33405 [UEO04128.1]
  K1515_02075 [UEO05359.1]
  K1515_33340 [UEO04115.1]
  K1515_33385 [UEO04124.1]
  K1515_33400 [UEO04127.1]
  K1515_06850 (BshA) [UEO06228.1]
  K1515_33390 [UEO04125.1]
GT4+GT2
  K1515_14605 [UEO07627.1]
GT4+GT4
  K1515_11090 [UEO06999.1]
GT5
  K1515_32060 (GlgA) [UEO03874.1]
GT9
  K1515_14140 [UEO07544.1]
GT19
  K1515_14090 (LpxB) [UEO07536.1]
GT20
  K1515_32595 [UEO03974.1]
GT21
  K1515_13715 [UEO07466.1]
GT26
  K1515_00830 [UEO05130.1]
GT28
  K1515_09780 (MurG) [UEO06773.1]
GT30
  K1515_14110 [UEO07539.1]
GT35
  K1515_08640 [UEO06560.1]
GT51
  K1515_11295 (MtgA) [UEO07036.1]
  K1515_08245 [UEO06486.1]
  K1515_11805 [UEO08514.1]
  K1515_25460 (PbpC) [UEO02682.1]
GT119
  K1515_24325 (RodA) [UEO08661.1]
  K1515_09775 (FtsW) [UEO06772.1]
GT121
  K1515_22465 (ExoJ) [UEO02128.1]
GTnc
  K1515_27835 [UEO08701.1]
  K1515_10905 [UEO06965.1]
  K1515_11850 [UEO07129.1]
PL9
  K1515_06665 [UEO06197.1]
PL12
  K1515_24115 [UEO08659.1]
PLnc
  K1515_22360 [UEO02109.1]
  K1515_03630 [UEO05646.1]
CE1
  K1515_00520 [UEO05068.1]
CE2
  K1515_26410 [UEO02863.1]
CE11
  K1515_12885 (LpxC) [UEO07319.1]
CEnc+CBM8
  K1515_31125 [UEO03691.1]
AA10+CBM73
  K1515_22890 [UEO02208.1]
CBM4+GH6
  K1515_13510 [UEO07429.1]
CBM8+GH18
  K1515_30375 [UEO08743.1]
CBM12+GH18
  K1515_07755 [UEO06391.1]
  K1515_22935 [UEO02215.1]
CBM13
  K1515_10450 [UEO06896.1]
CBM13+GH19
  K1515_15015 [UEO07702.1]
CBM32
  K1515_11390 [UEO07051.1]
  K1515_13115 [UEO07361.1]
  K1515_23165 [UEO02259.1]
  K1515_35740 [UEO04570.1]
CBM32+CBM32
  K1515_13145 [UEO08534.1]
CBM48+GH13
  K1515_10875 [UEO06959.1]
  K1515_10955 [UEO06975.1]
  K1515_19230 (GlgB) [UEO01550.1]
  K1515_30865 (GlgX) [UEO03647.1]
  K1515_35745 (TreZ) [UEO04571.1]
  K1515_36275 (GlgX) [UEO04669.1]
CBM50
  K1515_15420 [UEO07774.1]
  K1515_16285 [UEO07931.1]
  K1515_11520 [UEO07072.1]
  K1515_10390 [UEO06886.1]
  K1515_26005 [UEO02788.1]
  K1515_22590 [UEO02153.1]
  K1515_35635 [UEO04549.1]
  K1515_36355 [UEO04681.1]
CBM50+CBM50+CBM50+GH19
  K1515_01105 [UEO05183.1]
CBM56
  K1515_19115 [UEO01527.1]
CBM63
  K1515_19765 [UEO01643.1]